# nucleotide metabolism > salvage > nucleoside kinases > thymidine kinase

Organism: Chlamydomonas reinhardtii
Source: MapMan bin assignment (MapMan 3, JGI v5.5)

Genes assigned to this bin (1):
- CHLRE_03g192600v5 (uncharacterized protein)

Identifier: 23.3.2.3
Parent bin: nucleotide metabolism > salvage > nucleoside kinases
